Pathway: Glycolysis / Gluconeogenesis - Cenarchaeum symbiosum
KEGG pathway csy00010
Organism: Cenarchaeum symbiosum (Prokaryotes > Archaea > Nitrososphaerota > Cenarchaeum)
Projected from a reference pathway through KEGG orthologs, so not all of it need apply to this organism.
Class: Metabolism > Carbohydrate metabolism

Glycolysis is the process of converting glucose into pyruvate and generating small amounts of ATP (energy) and NADH (reducing power). It is a central pathway that produces important precursor metabolites: six-carbon compounds of glucose-6P and fructose-6P and three-carbon compounds of glycerone-P, glyceraldehyde-3P, glycerate-3P, phosphoenolpyruvate, and pyruvate. Acetyl-CoA, another important precursor metabolite, is produced by oxidative decarboxylation of pyruvate. When the enzyme genes of this pathway are examined in completely sequenced genomes, the reaction steps of three-carbon compounds from glycerone-P to pyruvate form a conserved core module, which is found in almost all organisms and which sometimes contains operon structures in bacterial genomes. Gluconeogenesis is a synthesis pathway of glucose from noncarbohydrate precursors. It is essentially a reversal of glycolysis with minor variations of alternative paths.

Gluconeogenesis, oxaloacetate => fructose-6P (module M00003, complete in this genome)
(1) Oxaloacetate => Phosphoenolpyruvate. ATP + Oxaloacetate <=> ADP + Phosphoenolpyruvate + CO2 (R00341, EC 4.1.1.49). Catalysed by phosphoenolpyruvate carboxykinase (ATP): CENSYa_0337.
(2) Phosphoenolpyruvate <=> 2-Phospho-D-glycerate. 2-Phospho-D-glycerate <=> Phosphoenolpyruvate + H2O (R00658, EC 4.2.1.11). Catalysed by enolase 1/2/3: CENSYa_1611.
(3) 2-Phospho-D-glycerate <=> 3-Phospho-D-glycerate (R01518, EC 5.4.2.11, 5.4.2.12). Catalysed by 2,3-bisphosphoglycerate-dependent phosphoglycerate mutase: CENSYa_1978; 2,3-bisphosphoglycerate-independent phosphoglycerate mutase: CENSYa_0431.
(4) 3-Phospho-D-glycerate <=> 3-Phospho-D-glyceroyl phosphate. ATP + 3-Phospho-D-glycerate <=> ADP + 3-Phospho-D-glyceroyl phosphate (R01512, EC 2.7.2.3). Catalysed by phosphoglycerate kinase: CENSYa_1347.
(5) 3-Phospho-D-glyceroyl phosphate <=> D-Glyceraldehyde 3-phosphate. D-Glyceraldehyde 3-phosphate + Orthophosphate + NAD+ <=> 3-Phospho-D-glyceroyl phosphate + NADH + H+ (R01061, EC 1.2.1.59). Catalysed by glyceraldehyde-3-phosphate dehydrogenase (NAD(P)+) (phosphorylating): CENSYa_0972. Alternatively: D-Glyceraldehyde 3-phosphate + Orthophosphate + NADP+ <=> 3-Phospho-D-glyceroyl phosphate + NADPH + H+ (R01063, EC 1.2.1.59). Catalysed by glyceraldehyde-3-phosphate dehydrogenase (NAD(P)+) (phosphorylating): CENSYa_0972.
(6) D-Glyceraldehyde 3-phosphate <=> Glycerone phosphate (R01015, EC 5.3.1.1). Catalysed by triosephosphate isomerase (TIM): CENSYa_1177.
(7) Glycerone phosphate + D-Glyceraldehyde 3-phosphate <=> D-Fructose 1,6-bisphosphate. D-Fructose 1,6-bisphosphate <=> Glycerone phosphate + D-Glyceraldehyde 3-phosphate (R01068, EC 4.1.2.13). Catalysed by fructose 1,6-bisphosphate aldolase/phosphatase: CENSYa_0564; fructose-bisphosphate aldolase / 2-amino-3,7-dideoxy-D-threo-hept-6-ulosonate synthase: CENSYa_0200.
(8) D-Fructose 1,6-bisphosphate => D-Fructose 6-phosphate. D-Fructose 1,6-bisphosphate + H2O <=> D-Fructose 6-phosphate + Orthophosphate (R00762, EC 3.1.3.11). Catalysed by fructose 1,6-bisphosphate aldolase/phosphatase: CENSYa_0564.

Further reactions
  alpha-D-Glucose 6-phosphate <=> D-Fructose 6-phosphate (R13199, EC 5.3.1.9). Catalysed by glucose/mannose-6-phosphate isomerase: CENSYa_0590.
  Pyruvate <=> Acetyl-CoA. 2 Reduced ferredoxin + Acetyl-CoA + CO2 + 2 H+ <=> 2 Oxidized ferredoxin + Pyruvate + CoA (R01196, EC 1.2.7.11). Catalysed by 2-oxoglutarate/2-oxoacid ferredoxin oxidoreductase subunit alpha: CENSYa_0311; 2-oxoglutarate/2-oxoacid ferredoxin oxidoreductase subunit beta: CENSYa_0310.
  alpha-D-Glucose 6-phosphate <=> beta-D-Glucose 6-phosphate (R02739, EC 5.3.1.9). Catalysed by glucose/mannose-6-phosphate isomerase: CENSYa_0590.
  alpha-D-Glucose 6-phosphate <=> beta-D-Fructose 6-phosphate (R02740, EC 5.3.1.9). Catalysed by glucose/mannose-6-phosphate isomerase: CENSYa_0590.
  Pyruvate <=> Phosphoenolpyruvate. ATP + Pyruvate + Orthophosphate <=> AMP + Phosphoenolpyruvate + Diphosphate (R00206, EC 2.7.9.1). Catalysed by pyruvate, orthophosphate dikinase: CENSYa_0473.
  Ethanol <=> Acetaldehyde. Ethanol + NAD+ <=> Acetaldehyde + NADH + H+ (R00754, EC 1.1.1.1). Catalysed by alcohol dehydrogenase, propanol-preferring: CENSYa_1407, CENSYa_0510.
  D-Glucose 1-phosphate <=> alpha-D-Glucose 6-phosphate (R00959, EC 5.4.2.2). Catalysed by phosphomannomutase / phosphoglucomutase: CENSYa_0292.

Modules complete in this genome
  Gluconeogenesis, oxaloacetate => fructose-6P (M00003)
